Pathway: Terpenoid backbone biosynthesis - Serratia odorifera
KEGG pathway sof00900
Organism: Serratia odorifera (Prokaryotes > Bacteria > Enterobacteria > Serratia)
Genes are placed on KEGG's reference pathway by orthology. The organism may not use every step.
Class: Metabolism > Metabolism of terpenoids and polyketides

Terpenoids, also known as isoprenoids, are a large class of natural products consisting of isoprene (C5) units. There are two biosynthetic pathways, the mevalonate pathway and the non-mevalonate pathway or the MEP/DOXP pathway, for the terpenoid building blocks: isopentenyl diphosphate (IPP) and dimethylallyl diphosphate (DMAPP). The action of prenyltransferases then generates higher-order building blocks: geranyl diphosphate (GPP), farsenyl diphosphate (FPP), and geranylgeranyl diphosphate (GGPP), which are the precursors of monoterpenoids (C10), sesquiterpenoids (C15), and diterpenoids (C20), respectively. Condensation of these building blocks gives rise to the precursors of sterols (C30) and carotenoids (C40). The MEP/DOXP pathway is absent in higher animals and fungi, but in green plants the MEP/DOXP and mevalonate pathways co-exist in separate cellular compartments. The MEP/DOXP pathway, operating in the plastids, is responsible for the formation of essential oil monoterpenes and linalyl acetate, some sesquiterpenes, diterpenes, and carotenoids and phytol. The mevalonate pathway, operating in the cytosol, gives rise to triterpenes, sterols, and most sesquiterpenes.

C5 isoprenoid biosynthesis, non-mevalonate pathway (module M00096, partly present):
(1) D-Glyceraldehyde 3-phosphate + Pyruvate <=> 1-Deoxy-D-xylulose 5-phosphate. Pyruvate + D-Glyceraldehyde 3-phosphate <=> 1-Deoxy-D-xylulose 5-phosphate + CO2 (R05636, EC 2.2.1.7). Catalysed by 1-deoxy-D-xylulose-5-phosphate synthase: dxs_1 (NCTC11214_00425).
(2) 1-Deoxy-D-xylulose 5-phosphate => 2-C-Methyl-D-erythritol 4-phosphate. 2-C-Methyl-D-erythritol 4-phosphate + NADP+ <=> 1-Deoxy-D-xylulose 5-phosphate + NADPH + H+ (R05688, EC 1.1.1.267). Catalysed by 1-deoxy-D-xylulose-5-phosphate reductoisomerase: dxr_2 (NCTC11214_02856).
(3) 2-C-Methyl-D-erythritol 4-phosphate => 4-(Cytidine 5'-diphospho)-2-C-methyl-D-erythritol. 2-C-Methyl-D-erythritol 4-phosphate + CTP <=> 4-(Cytidine 5'-diphospho)-2-C-methyl-D-erythritol + Diphosphate (R05633, EC 2.7.7.60). Catalysed by 2-C-methyl-D-erythritol 4-phosphate cytidylyltransferase: ispD (NCTC11214_00674).
(4) 4-(Cytidine 5'-diphospho)-2-C-methyl-D-erythritol => 2-Phospho-4-(cytidine 5'-diphospho)-2-C-methyl-D-erythritol. 4-(Cytidine 5'-diphospho)-2-C-methyl-D-erythritol + ATP <=> 2-Phospho-4-(cytidine 5'-diphospho)-2-C-methyl-D-erythritol + ADP (R05634, EC 2.7.1.148). Catalysed by 4-diphosphocytidyl-2-C-methyl-D-erythritol kinase: ispE (NCTC11214_04045).
(5) 2-Phospho-4-(cytidine 5'-diphospho)-2-C-methyl-D-erythritol => 2-C-Methyl-D-erythritol 2,4-cyclodiphosphate. 2-Phospho-4-(cytidine 5'-diphospho)-2-C-methyl-D-erythritol <=> 2-C-Methyl-D-erythritol 2,4-cyclodiphosphate + CMP (R05637, EC 4.6.1.12). Catalysed by 2-C-methyl-D-erythritol 2,4-cyclodiphosphate synthase: ispF (NCTC11214_00673).
(6) 2-C-Methyl-D-erythritol 2,4-cyclodiphosphate => 1-Hydroxy-2-methyl-2-butenyl 4-diphosphate. 2-C-Methyl-D-erythritol 2,4-cyclodiphosphate + 2 Reduced ferredoxin <=> 1-Hydroxy-2-methyl-2-butenyl 4-diphosphate + H2O + 2 Oxidized ferredoxin (R08689, EC 1.17.7.1). Catalysed by (E)-4-hydroxy-3-methylbut-2-enyl-diphosphate synthase: ispG (NCTC11214_03043). Alternatively: 1-Hydroxy-2-methyl-2-butenyl 4-diphosphate + H2O + Oxidized flavodoxin <=> 2-C-Methyl-D-erythritol 2,4-cyclodiphosphate + Reduced flavodoxin (R10859, EC 1.17.7.3). Catalysed by (E)-4-hydroxy-3-methylbut-2-enyl-diphosphate synthase: ispG.
(7) 1-Hydroxy-2-methyl-2-butenyl 4-diphosphate => Isopentenyl diphosphate. 1-Hydroxy-2-methyl-2-butenyl 4-diphosphate + 2 Reduced ferredoxin + 2 H+ <=> Isopentenyl diphosphate + 2 Oxidized ferredoxin + H2O (R05884, EC 1.17.7.4). Catalysed by 4-hydroxy-3-methylbut-2-en-1-yl diphosphate reductase: ispH (NCTC11214_00829).
(8) Isopentenyl diphosphate <=> Dimethylallyl diphosphate. Reaction R01123. No gene is listed for this step.

C10-C20 isoprenoid biosynthesis, bacteria (module M00364, partly present):
(1) Dimethylallyl diphosphate + Isopentenyl diphosphate => Geranyl diphosphate. Dimethylallyl diphosphate + Isopentenyl diphosphate <=> Diphosphate + Geranyl diphosphate (R01658, EC 2.5.1.1). Catalysed by farnesyl diphosphate synthase: ispA (NCTC11214_00424).
(2) Geranyl diphosphate + Isopentenyl diphosphate => trans,trans-Farnesyl diphosphate. Geranyl diphosphate + Isopentenyl diphosphate <=> Diphosphate + trans,trans-Farnesyl diphosphate (R02003, EC 2.5.1.10). Catalysed by farnesyl diphosphate synthase: ispA.
(3) trans,trans-Farnesyl diphosphate + Isopentenyl diphosphate => Geranylgeranyl diphosphate. Reaction R02061. No gene is listed for this step.

Further reactions:
trans-Anhydromevalonate 5-phosphate => Isopentenyl phosphate. trans-Anhydromevalonate 5-phosphate <=> Isopentenyl phosphate + CO2 (R12895, EC 4.1.1.126). Catalysed by flavin prenyltransferase: pad1 (NCTC11214_03344).
1-Hydroxy-2-methyl-2-butenyl 4-diphosphate => Dimethylallyl diphosphate. Dimethylallyl diphosphate + 2 Oxidized ferredoxin + H2O <=> 1-Hydroxy-2-methyl-2-butenyl 4-diphosphate + 2 Reduced ferredoxin + 2 H+ (R08210, EC 1.17.7.4). Catalysed by 4-hydroxy-3-methylbut-2-en-1-yl diphosphate reductase: ispH.
trans,trans-Farnesyl diphosphate => di-trans,poly-cis-Undecaprenyl diphosphate. trans,trans-Farnesyl diphosphate + 8 Isopentenyl diphosphate <=> di-trans,poly-cis-Undecaprenyl diphosphate + 8 Diphosphate (R06447, EC 2.5.1.31). Catalysed by undecaprenyl diphosphate synthase: uppS (NCTC11214_02857).
trans,trans-Farnesyl diphosphate => all-trans-Octaprenyl diphosphate. trans,trans-Farnesyl diphosphate + 5 Isopentenyl diphosphate <=> all-trans-Octaprenyl diphosphate + 5 Diphosphate (R09248, EC 2.5.1.90). Catalysed by octaprenyl-diphosphate synthase: ispB (NCTC11214_01131).

Compounds on the reference map, across all species:
Pyruvate; Acetyl-CoA; D-Glyceraldehyde 3-phosphate; Isopentenyl diphosphate; Dimethylallyl diphosphate; Acetoacetyl-CoA; Geranyl diphosphate; Geranylgeranyl diphosphate; (S)-3-Hydroxy-3-methylglutaryl-CoA; (R)-Mevalonate; trans,trans-Farnesyl diphosphate; (R)-5-Phosphomevalonate; (2E,6E)-Farnesol; (R)-5-Diphosphomevalonate; all-trans-Hexaprenyl diphosphate; cis-1,4-Polyisoprene; 2-trans,6-trans-Farnesal; all-trans-Nonaprenyl diphosphate; all-trans-Octaprenyl diphosphate; all-trans-Heptaprenyl diphosphate; Protein C-terminal S-farnesyl-L-cysteine; di-trans,poly-cis-Undecaprenyl diphosphate; Protein C-terminal S-farnesyl-L-cysteine methyl ester; Phytyl diphosphate; ditrans,polycis-Polyprenyl diphosphate; Polyprenol; 2-C-Methyl-D-erythritol 4-phosphate; 4-(Cytidine 5'-diphospho)-2-C-methyl-D-erythritol; 2-Phospho-4-(cytidine 5'-diphospho)-2-C-methyl-D-erythritol; 1-Deoxy-D-xylulose 5-phosphate; 2-C-Methyl-D-erythritol 2,4-cyclodiphosphate; 1-Hydroxy-2-methyl-2-butenyl 4-diphosphate; Isoprene; 2-cis,6-trans-Farnesyl diphosphate; all-trans-Decaprenyl diphosphate; trans,octacis-Decaprenyl diphosphate; Farnesylcysteine; 2-cis,6-cis-Farnesyl diphosphate; tritrans,heptacis-Undecaprenyl diphosphate; trans,polycis-Polyprenyl diphosphate; S-Farnesyl protein; trans,trans-Farnesyl phosphate; Isopentenyl phosphate; (R)-Mevalonate 3-phosphate; (R)-Mevalonate 3,5-bisphosphate; trans-Anhydromevalonate 5-phosphate

Related pathways:
Glycolysis / Gluconeogenesis; Ubiquinone and other terpenoid-quinone biosynthesis; Cysteine and methionine metabolism; Carotenoid biosynthesis
